Organism: Novosphingobium lindaniclasticum LE124. Proteins placed by automatic annotation (unreviewed entries).

Sub-pathway: UDP-alpha-D-glucuronate from UDP-alpha-D-glucose
Step 1 of 1: UDP-glucose 6-dehydrogenase (EC 1.1.1.22). Genes: L284_05685 (T0HY58), L284_05710 (T0HY62)
  UDP-alpha-D-glucose + 2 NAD(+) + H2O = UDP-alpha-D-glucuronate + 2 NADH + 3 H(+) [RHEA:23596]

Pathway: UDP-alpha-D-glucuronate biosynthesis (nucleotide-sugar biosynthesis) in Novosphingobium lindaniclasticum LE124.
